MapMan bin: Protein homeostasis > ubiquitin-proteasome system > ubiquitin-fold protein conjugation > ubiquitin conjugation (ubiquitylation) > polyubiquitination > Ubc13-Uev1 conjugating E2 complex > component Uev1
Species: Populus trichocarpa
Database: MapMan bin assignment (PLAZA 5.0)
Identifier: 19.2.2.1.5.1.2
Parent bin: Protein homeostasis > ubiquitin-proteasome system > ubiquitin-fold protein conjugation > ubiquitin conjugation (ubiquitylation) > polyubiquitination > Ubc13-Uev1 conjugating E2 complex

Genes assigned to this bin (4):
- LOC18101521 (ubiquitin-conjugating enzyme E2 variant 1A)
- LOC7462681 (ubiquitin-conjugating enzyme E2 variant 1A)
- LOC7469962 (ubiquitin-conjugating enzyme E2 variant 1D)
- LOC7485297 (ubiquitin-conjugating enzyme E2 variant 1D)
